MapMan bin: Cellular respiration > oxidative phosphorylation > ATP synthase complex > membrane MF0 subcomplex
Species: Utricularia gibba
Database: MapMan bin assignment (PLAZA 5.0)
Identifier: 2.4.6.1
Parent bin: Cellular respiration > oxidative phosphorylation > ATP synthase complex
Child terms with annotated genes: Cellular respiration > oxidative phosphorylation > ATP synthase complex > membrane MF0 subcomplex > subunit b (1); Cellular respiration > oxidative phosphorylation > ATP synthase complex > membrane MF0 subcomplex > subunit d (2); Cellular respiration > oxidative phosphorylation > ATP synthase complex > membrane MF0 subcomplex > subunit g (1); Cellular respiration > oxidative phosphorylation > ATP synthase complex > membrane MF0 subcomplex > subunit ATP6 (2)

Cellular respiration > oxidative phosphorylation > ATP synthase complex > membrane MF0 subcomplex > subunit b (1):
- unitig_87.g27950

Cellular respiration > oxidative phosphorylation > ATP synthase complex > membrane MF0 subcomplex > subunit d (2):
- unitig_61.g26168
- unitig_0.g1036

Cellular respiration > oxidative phosphorylation > ATP synthase complex > membrane MF0 subcomplex > subunit g (1):
- unitig_27.g24733

Cellular respiration > oxidative phosphorylation > ATP synthase complex > membrane MF0 subcomplex > subunit ATP6 (2):
- unitig_60.g25544
- unitig_37.g12533
